L-arginine degradation via ADI pathway in Culicoidibacter larvae

Class: Amino-acid degradation. Proteins placed by automatic annotation (unreviewed entries).

Sub-pathway: carbamoyl phosphate from L-arginine
Step 1 of 2: arginine deiminase (EC 3.5.3.6). Genes: arcA (FEZ08_06030, A0A5R8QCN6)
  L-arginine + H2O = L-citrulline + NH4(+) [RHEA:19597]
